Lipoprotein biosynthesis (signal peptide cleavage) in Nicoletella semolina

Class: Protein modification. Proteins placed by automatic annotation (unreviewed entries).

Other members. Genes: lspA (EV693_102159, A0A4R2NBE6)
